One subsystem of EMBL GEMs Sedimenticola thiotaurini SIP G1, a genome-scale metabolic model of Sedimenticola thiotaurini SIP G1: 15 reactions and 8 genes.
The model file names no subsystems; reactions are grouped by the subsystem or pathway that their identifiers have in BiGG, VMH, KEGG or MetaCyc, so a group may be only a fragment of its pathway.

1. Acetoacetate transport via proton symport
   Acetoacetate [extracellular space] + H+ [extracellular space] <=> Acetoacetate [cytosol] + H+ [cytosol]

2. Acetaldehyde reversible transport
   Acetaldehyde [extracellular space] <=> Acetaldehyde [cytosol]
   Genes: none (spontaneous)

3. CO2 transporter via diffusion
   CO2 [extracellular space] <=> CO2 [cytosol]
   Genes: none (spontaneous)

4. D lactate transport via proton symport
   H+ [extracellular space] + D-Lactate [extracellular space] <=> H+ [cytosol] + D-Lactate [cytosol]

5. H2O transport via diffusion
   H2O [extracellular space] <=> H2O [cytosol]
   Genes: none (spontaneous)

6. H2St
   Hydrogen sulfide [extracellular space] <=> Hydrogen sulfide [cytosol]
   Genes: none (spontaneous)

7. Potassium reversible transport  via proton symport
   H+ [extracellular space] + Potassium [extracellular space] => H+ [cytosol] + Potassium [cytosol]
   Genes: WP_046858143.1 or WP_046859931.1

8. Ammonia reversible transport
   Ammonium [extracellular space] <=> Ammonium [cytosol]
   Genes: WP_046859874.1 (can also be spontaneous)

9. O2 transport  diffusion
   O2 [extracellular space] <=> O2 [cytosol]
   Genes: none (spontaneous)

10. Phosphate reversible transport via symport
   H+ [extracellular space] + Phosphate [extracellular space] <=> H+ [cytosol] + Phosphate [cytosol]
   Genes: WP_046859191.1 or WP_052760974.1

11. L proline reversible transport via proton symport
   H+ [extracellular space] + L-Proline [extracellular space] <=> H+ [cytosol] + L-Proline [cytosol]
   Genes: WP_046860799.1

12. SO4t4 2
   2 Sodium [extracellular space] + Sulfate [extracellular space] => 2 Sodium [cytosol] + Sulfate [cytosol]
   Genes: WP_046858137.1

13. Spermidine transport out via proton antiport
   Spermidine [cytosol] + H+ [extracellular space] => H+ [cytosol] + Spermidine [extracellular space]
   Genes: WP_082117263.1

14. Uracil transport via facilated diffusion
   Uracil [extracellular space] <=> Uracil [cytosol]

15. Urea transport via facilitate diffusion
   Urea [extracellular space] <=> Urea [cytosol]

Subsystem: Transport, extracellular